External stimuli response > salinity > SOS (Salt Overly Sensitive) signalling pathway > pyridoxal kinase (SOS4/SNO1)
Lotus japonicus, MapMan bin assignment (PLAZA 5.0)

Identifier: 26.6.1.3
Parent bin: External stimuli response > salinity > SOS (Salt Overly Sensitive) signalling pathway

Genes assigned to this bin (1):
- LjContig00141g0003223
